(R)-mevalonate biosynthesis in Rhagologus leucostigma

Class: Metabolic intermediate biosynthesis. Proteins placed by automatic annotation (unreviewed entries).

Sub-pathway: (R)-mevalonate from acetyl-CoA
Step 2 of 3: hydroxymethylglutaryl-CoA synthase (EC 2.3.3.10). Genes: Hmgcs2 (RHALEU_R06164, A0A7K8BY13), Hmgcs1 (RHALEU_R08578, A0A7K8C9X8)
  acetoacetyl-CoA + acetyl-CoA + H2O = (3S)-3-hydroxy-3-methylglutaryl-CoA + CoA + H(+) [RHEA:10188]
Step 3 of 3: hydroxymethylglutaryl-CoA reductase (NADPH) (EC 1.1.1.34). Genes: Hmgcr (RHALEU_R02662, A0A7K8C9R8)
  (R)-mevalonate + 2 NADP(+) + CoA = (3S)-3-hydroxy-3-methylglutaryl-CoA + 2 NADPH + 2 H(+) [RHEA:15989]
